# Ribosome - Oxalobacter vibrioformis
KEGG pathway ovb03010
Organism: Oxalobacter vibrioformis (Prokaryotes > Bacteria > Betaproteobacteria > Oxalobacter)
Derived from the reference map by orthology, which does not show that the pathway is active here.
Only part of this genome's gene assignments is listed here.
Class: Genetic Information Processing > Translation

Genes
- rplA (NB640_07800): large subunit ribosomal protein L1 [K02863]
- rplJ (NB640_07805): large subunit ribosomal protein L10 [K02864]
- rplK (NB640_07795): large subunit ribosomal protein L11 [K02867]
- rplN (NB640_07900): large subunit ribosomal protein L14 [K02874]
- rplO (NB640_07945): large subunit ribosomal protein L15 [K02876]
- rplP (NB640_07885): large subunit ribosomal protein L16 [K02878]
- rplQ (NB640_07985): large subunit ribosomal protein L17 [K02879]
- rplR (NB640_07930): large subunit ribosomal protein L18 [K02881]
- rplB (NB640_07865): large subunit ribosomal protein L2 [K02886]
- rplT (NB640_09615): large subunit ribosomal protein L20 [K02887]
- rplU (NB640_05040): large subunit ribosomal protein L21 [K02888]
- rplV (NB640_07875): large subunit ribosomal protein L22 [K02890]
- rplW (NB640_07860): large subunit ribosomal protein L23 [K02892]
- rplX (NB640_07905): large subunit ribosomal protein L24 [K02895]
- rpmA (NB640_05045): large subunit ribosomal protein L27 [K02899]
- rpmB (NB640_10690): large subunit ribosomal protein L28 [K02902]
- rpmB (NB640_11000): large subunit ribosomal protein L28 [K02902]
- rpmC (NB640_07890): large subunit ribosomal protein L29 [K02904]
- rplC (NB640_07850): large subunit ribosomal protein L3 [K02906]
- rpmD (NB640_07940): large subunit ribosomal protein L30 [K02907]
- rpmF (NB640_02995): large subunit ribosomal protein L32 [K02911]
- rpmG (NB640_10685): large subunit ribosomal protein L33 [K02913]
- rpmG (NB640_10995): large subunit ribosomal protein L33 [K02913]
- rpmH (NB640_06450): large subunit ribosomal protein L34 [K02914]
- rpmI (NB640_09610): large subunit ribosomal protein L35 [K02916]
- rpmJ (NB640_07960): large subunit ribosomal protein L36 [K02919]
- rplD (NB640_07855): large subunit ribosomal protein L4 [K02926]
- rplE (NB640_07910): large subunit ribosomal protein L5 [K02931]
- rplL (NB640_07810): large subunit ribosomal protein L7/L12 [K02935]
- rplI (NB640_11130): large subunit ribosomal protein L9 [K02939]
- rpsA (NB640_05575): small subunit ribosomal protein S1 [K02945]
- rpsK (NB640_07970): small subunit ribosomal protein S11 [K02948]
- rpsL (NB640_07825): small subunit ribosomal protein S12 [K02950]
- rpsM (NB640_07965): small subunit ribosomal protein S13 [K02952]
- rpsN (NB640_07915): small subunit ribosomal protein S14 [K02954]
- rpsO (NB640_09080): small subunit ribosomal protein S15 [K02956]
- rpsP (NB640_04605): small subunit ribosomal protein S16 [K02959]
- rpsQ (NB640_07895): small subunit ribosomal protein S17 [K02961]
- rpsR (NB640_11135): small subunit ribosomal protein S18 [K02963]
- rpsS (NB640_07870): small subunit ribosomal protein S19 [K02965]
- rpsB (NB640_02445): small subunit ribosomal protein S2 [K02967]
- rpsT (NB640_05325): small subunit ribosomal protein S20 [K02968]
- rpsU (NB640_03725): small subunit ribosomal protein S21 [K02970]
- rpsC (NB640_07880): small subunit ribosomal protein S3 [K02982]
- rpsD (NB640_07975): small subunit ribosomal protein S4 [K02986]
- rpsE (NB640_07935): small subunit ribosomal protein S5 [K02988]
- rpsF (NB640_11145): small subunit ribosomal protein S6 [K02990]
- rpsG (NB640_07830): small subunit ribosomal protein S7 [K02992]
- rpsH (NB640_07920): small subunit ribosomal protein S8 [K02994]
- rpsI (NB640_08595): small subunit ribosomal protein S9 [K02996]
